Organism: Sulfurovum lithotrophicum. Proteins placed by automatic annotation (unreviewed entries).

Sub-pathway: L-cysteine from L-serine
Step 2 of 2: cysteine synthase (EC 2.5.1.47). Genes: YH65_09235 (A0A7U4M287)
  O-acetyl-L-serine + hydrogen sulfide = L-cysteine + acetate [RHEA:14829]

Pathway: L-cysteine biosynthesis (amino-acid biosynthesis) in Sulfurovum lithotrophicum.
